Tetrahydrobiopterin biosynthesis in Opisthocomus hoazin

Class: Cofactor biosynthesis. Proteins placed by automatic annotation (unreviewed entries).

Other members. Genes: N306_01934 (A0A091VKE2)
